Organism: Saccharomyces cerevisiae S288C

Components:
RPF2 (Ribosome biogenesis protein RPF2, UniProt P36160)
TIF6 (Eukaryotic translation initiation factor 6, UniProt Q12522)

Evidence: machine learning method evidence used in automatic assertion (ECO:0008004)

Complex: Predicted complex RPF2-TIF6
Complex Portal accession: CPX-27598